Methionine Metabolism in Oblitimonas alkaliphila B4199
Subsystem of EMBL GEMs Oblitimonas alkaliphila B4199, a genome-scale metabolic model of Oblitimonas alkaliphila B4199. It holds 9 reactions and 10 genes.
The model file names no subsystems; reactions are grouped by the subsystem or pathway that their identifiers have in BiGG, VMH, KEGG or MetaCyc, so a group may be only a fragment of its pathway.

1. Adenosylhomocysteinase, EC 3.3.1.1
   S-Adenosyl-L-homocysteine + H2O ⇌ Adenosine + L-Homocysteine  (cytosol)
   Genes: ahcY

2. Methionine synthase, EC 2.1.1.13
   5-Methyltetrahydrofolate + L-Homocysteine → H+ + L-Methionine + 5,6,7,8-Tetrahydrofolate  (cytosol)
   Genes: metH

3. Methionine adenosyltransferase, EC 2.5.1.6
   ATP + H2O + L-Methionine → S-Adenosyl-L-methionine + Phosphate + Diphosphate  (cytosol)
   Genes: metK

4. Methionine oxidation (spontaneous)
   Hydrogen peroxide + L-Methionine → H2O + L-Methionine Sulfoxide  (cytosol)
   Genes: none (spontaneous)

5. L-methionine-S-oxide reductase, EC 1.8.4.14
   L-Methionine Sulfoxide + Reduced thioredoxin → H2O + L-Methionine + Oxidized thioredoxin  (cytosol)
   Genes: (trxA and WP_053103219.1) or (trxA and WP_053103219.1) or (AKN87_RS09065 and WP_053103219.1)

6. Methionine oxidation 2 (spontaneous)
   Hydrogen peroxide + L-Methionine → H2O + L-methionine-R-sulfoxide  (cytosol)
   Genes: none (spontaneous)

7. L-methionine-R-sulfoxide reductase, EC 1.8.4.14
   L-methionine-R-sulfoxide + Reduced thioredoxin → H2O + L-Methionine + Oxidized thioredoxin  (cytosol)
   Genes: (trxA and msrB) or (msrB and trxA) or (msrB and AKN87_RS09065)

8. Homoserine O trans acetylase, EC 2.3.1.31
   Acetyl-CoA + L-Homoserine ⇌ CoA + O Acetyl L homoserine  (cytosol)
   Genes: metW and metX

9. O acetylhomoserine  thiol  lyase, EC 2.5.1.49
   Hydrogen sulfide + O Acetyl L homoserine → Acetate + H+ + L-Homocysteine  (cytosol)
   Genes: AKN87_RS10595

Genes: ahcY, AKN87_RS10595, metW, metX, metK, metH, trxA, WP_053103219.1, AKN87_RS09065, msrB